A KEGG organism pathway
Organism: Desulfovibrio mangrovi (Prokaryotes > Bacteria > Thermodesulfobacteriota > Desulfovibrio)
Genes are placed on KEGG's reference pathway by orthology. The organism may not use every step.
Only part of this genome's gene assignments is listed here.

Reactions
  Succinate + Quinone => Fumarate + Hydroquinone. Quinone + Succinate <=> Hydroquinone + Fumarate (R02164, EC 1.3.5.1). Catalysed by succinate dehydrogenase flavoprotein subunit: N1030_12775; succinate dehydrogenase iron-sulfur subunit: N1030_12780.
  Ubiquinone + NADH + H+ => Ubiquinol + NAD+. Ubiquinone + NADH + H+ + 4 H+ <=> Ubiquinol + NAD+ + 4 H+ (R11945, EC 7.1.1.2). Catalysed by NADH-quinone oxidoreductase subunit E: N1030_00150; NADH-quinone oxidoreductase subunit F: nuoF (N1030_00155).

Other genes on the map
  N1030_12530: cytochrome ubiquinol oxidase subunit I [K00425; EC 7.1.1.7]
  cydB (N1030_12525): cytochrome d ubiquinol oxidase subunit II [K00426; EC 7.1.1.7]
  atpB (N1030_08785): F0F1 ATP synthase subunit A [K02108]
  N1030_07470: F0F1 ATP synthase subunit alpha [K02111; EC 7.1.2.2, 7.2.2.1]
  atpA (N1030_08980): F0F1 ATP synthase subunit alpha [K02111; EC 7.1.2.2, 7.2.2.1]
  atpD (N1030_07505): F0F1 ATP synthase subunit beta [K02112; EC 7.1.2.2, 7.2.2.1]
  atpD (N1030_08970): F0F1 ATP synthase subunit beta [K02112; EC 7.1.2.2, 7.2.2.1]
  atpH (N1030_08985): F-type H+-transporting ATPase subunit delta [K02113]
  N1030_08965: F0F1 ATP synthase subunit epsilon [K02114]
  N1030_04420: UbiA family prenyltransferase [K02257; EC 2.5.1.141]
  ctaD (N1030_04400): cytochrome c oxidase subunit I [K02274; EC 7.1.1.9]
  coxB (N1030_04415): cytochrome c oxidase subunit II [K02275; EC 7.1.1.9]
  N1030_04405: cytochrome c oxidase subunit 3 [K02276; EC 7.1.1.9]
  N1030_04410: cytochrome C oxidase subunit IV family protein [K02277; EC 7.1.1.9]
  N1030_10670: NAD(P)\/FAD-dependent oxidoreductase [K03885; EC 1.6.5.9]
  N1030_04570: manganese-dependent inorganic pyrophosphatase [K15986; EC 3.6.1.1]

Name of this pathway: Oxidative phosphorylation - Desulfovibrio mangrovi
KEGG pathway psyf00190
Class: Metabolism > Energy metabolism

Modules complete in this genome
  Cytochrome c oxidase, prokaryotes (M00155)
  F-type ATPase, prokaryotes and chloroplasts (M00157)
